Selenocysteinyl-tRNA(Sec) biosynthesis in Virgibacillus salinus

Class: Aminoacyl-tRNA biosynthesis. Proteins placed by automatic annotation (unreviewed entries).

Sub-pathway: L-seryl-tRNA(Sec) from L-serine and tRNA(Sec)
Step 1 of 1: serine--tRNA ligase (EC 6.1.1.11). Genes: serS (SAMN05216231_0077, A0A1H0XP67)
  tRNA(Ser) + L-serine + ATP = L-seryl-tRNA(Ser) + AMP + diphosphate + H(+) [RHEA:12292]
  tRNA(Sec) + L-serine + ATP = L-seryl-tRNA(Sec) + AMP + diphosphate + H(+) [RHEA:42580]
